# Sulfur relay system - Streptococcus troglodytae
KEGG pathway strg04122
Organism: Streptococcus troglodytae (Prokaryotes > Bacteria > Bacilli > Streptococcus)
Derived from the reference map by orthology, which does not show that the pathway is active here.
Class: Genetic Information Processing > Folding, sorting and degradation

## Interactions and regulation (reference wiring, genes placed by orthology)
  Key: -> activation, -| inhibition, => induced expression, =| repressed expression, --- binding, -+- dissociation, ..> indirect effect, -/- lost interaction, ... state change.
  SRT_09830 [iscS]/SRT_13000 [iscS] -> thiI

## Genes
  SRT_09830: iron-sulfur cofactor synthesis protein [K04487; EC 2.8.1.7]
  SRT_13000: aminotransferase [K04487; EC 2.8.1.7]
  SRT_20590: tRNA (5-methylaminomethyl-2-thiouridylate)-methyltransferase [K00566; EC 2.8.1.13]
  thiI (SRT_12990): thiamine biosynthesis protein ThiI [K03151; EC 2.8.1.4]
